# One carbon pool by folate - Strawberry lethal yellows phytoplasma (CPA)
KEGG pathway nzs00670
Organism: Strawberry lethal yellows phytoplasma (CPA) (Prokaryotes > Bacteria > Mycoplasmatota > Phytoplasma)
Projected from a reference pathway through KEGG orthologs, so not all of it need apply to this organism.
Class: Metabolism > Metabolism of cofactors and vitamins

[Reactions]
- Tetrahydrofolate <=> 5,10-Methylenetetrahydrofolate. 5,10-Methylenetetrahydrofolate + Glycine + H2O <=> Tetrahydrofolate + L-Serine (R00945, EC 2.1.2.1). Catalysed by glycine hydroxymethyltransferase: glyA (SLY_0735).
- 5,10-Methylenetetrahydrofolate <=> Dihydrofolate. dUMP + 5,10-Methylenetetrahydrofolate <=> Dihydrofolate + dTMP (R02101, EC 2.1.1.45). Catalysed by thymidylate synthase: thyA (SLY_0092).
- Dihydrofolate <=> Tetrahydrofolate. Tetrahydrofolate + NAD+ <=> Dihydrofolate + NADH + H+ (R00936, EC 1.5.1.3). Catalysed by dihydrofolate reductase: dfrA (SLY_0093).
- Dihydrofolate <=> Tetrahydrofolate. Tetrahydrofolate + NADP+ <=> Dihydrofolate + NADPH + H+ (R00939, EC 1.5.1.3). Catalysed by dihydrofolate reductase: dfrA.
- Folate => Tetrahydrofolate. Tetrahydrofolate + 2 NAD+ <=> Folate + 2 NADH + 2 H+ (R00937, EC 1.5.1.3). Catalysed by dihydrofolate reductase: dfrA.
- Folate => Tetrahydrofolate. Tetrahydrofolate + 2 NADP+ <=> Folate + 2 NADPH + 2 H+ (R00940, EC 1.5.1.3). Catalysed by dihydrofolate reductase: dfrA.
- Folate <=> Dihydrofolate. Dihydrofolate + NAD+ <=> Folate + NADH + H+ (R02235, EC 1.5.1.3). Catalysed by dihydrofolate reductase: dfrA.
- Folate <=> Dihydrofolate. Dihydrofolate + NADP+ <=> Folate + NADPH + H+ (R02236, EC 1.5.1.3). Catalysed by dihydrofolate reductase: dfrA.

[Other genes on the map]
- pdhD (SLY_0512): Dihydrolipoyl dehydrogenase [K00382; EC 1.8.1.4]
